Ether lipid metabolism - Glarea lozoyensis
KEGG pathway glz00565
Organism: Glarea lozoyensis (Eukaryotes > Fungi > Ascomycetes > Leotiomycetes)
Projected from a reference pathway through KEGG orthologs, so not all of it need apply to this organism.
Class: Metabolism > Lipid metabolism

Reactions
  O-1-Alk-1-enyl-2-acyl-sn-glycero-3-phosphoethanolamine => 1-(1-Alkenyl)-sn-glycero-3-phosphoethanolamine. O-1-Alk-1-enyl-2-acyl-sn-glycero-3-phosphoethanolamine + H2O <=> 1-(1-Alkenyl)-sn-glycero-3-phosphoethanolamine + Carboxylate (R07379, EC 3.1.1.4). Catalysed by TAG lipase / steryl ester hydrolase / phospholipase A2 / LPA acyltransferase: GLAREA_11002; cytosolic phospholipase A2: GLAREA_06136.
  O-1-Alk-1-enyl-2-acyl-sn-glycero-3-phosphoethanolamine <=> 1-Alkenyl-2-acylglycerol. O-1-Alk-1-enyl-2-acyl-sn-glycero-3-phosphoethanolamine + CMP <=> 1-Alkenyl-2-acylglycerol + CDP-ethanolamine (R07384, EC 2.7.8.1). Catalysed by ethanolaminephosphotransferase: GLAREA_00931, GLAREA_11785.
  1-Radyl-2-acyl-sn-glycero-3-phosphocholine => 1-Organyl-2-lyso-sn-glycero-3-phosphocholine. 1-Radyl-2-acyl-sn-glycero-3-phosphocholine + H2O <=> 1-Organyl-2-lyso-sn-glycero-3-phosphocholine + Carboxylate (R07387, EC 3.1.1.4). Catalysed by TAG lipase / steryl ester hydrolase / phospholipase A2 / LPA acyltransferase: GLAREA_11002; cytosolic phospholipase A2: GLAREA_06136.
  1-Alkyl-2-acylglycerol => 1-Alkyl-2-acylglycerophosphoethanolamine. CDP-ethanolamine + 1-Alkyl-2-acylglycerol <=> CMP + 1-Alkyl-2-acylglycerophosphoethanolamine (R06364, EC 2.7.8.1). Catalysed by ethanolaminephosphotransferase: GLAREA_00931, GLAREA_11785.
  O-Alkylglycerone phosphate => 1-Alkyl-sn-glycero-3-phosphate. 1-Alkyl-sn-glycero-3-phosphate + NADP+ <=> O-Alkylglycerone phosphate + NADPH + H+ (R04360, EC 1.1.1.101). Catalysed by 1-acylglycerone phosphate reductase: GLAREA_01143, GLAREA_07469, GLAREA_12040.

Other genes on the map
  GLAREA_09204: non-hemolytic phospholipase
